Pathway: Tyrosine metabolism - Sedimentisphaera salicampi
KEGG pathway pbp00350
Organism: Sedimentisphaera salicampi (Prokaryotes > Bacteria > Planctomycetota > Sedimentisphaera)
The steps and any description are KEGG's general ones. This genome's genes are matched to them by orthology.
Class: Metabolism > Amino acid metabolism

Reactions
- L-Tyrosine <=> 3-(4-Hydroxyphenyl)pyruvate. L-Tyrosine + 2-Oxoglutarate <=> 3-(4-Hydroxyphenyl)pyruvate + L-Glutamate (R00734, EC 2.6.1.1, 2.6.1.9). Catalysed by aspartate aminotransferase: STSP1_02324, aspC (STSP1_02330); histidinol-phosphate aminotransferase: hisC (STSP1_00769).
- 3,4-Dihydroxyphenylethyleneglycol <=> 3,4-Dihydroxymandelaldehyde. 3,4-Dihydroxyphenylethyleneglycol + NAD+ <=> 3,4-Dihydroxymandelaldehyde + NADH + H+ (R04880, EC 1.1.1.1). Catalysed by acetaldehyde dehydrogenase / alcohol dehydrogenase: adhE (STSP1_00461).
